Organism: Acidianus ambivalens. Proteins placed by automatic annotation (unreviewed entries).

Member: pyridoxal 5'-phosphate synthase (glutamine hydrolyzing) (EC 4.3.3.6). Genes: pdxS (D1866_00730, A0A650CSC2)
  aldehydo-D-ribose 5-phosphate + D-glyceraldehyde 3-phosphate + L-glutamine = pyridoxal 5'-phosphate + L-glutamate + phosphate + 3 H2O + H(+) [RHEA:31507]
Member: pyridoxal 5'-phosphate synthase (glutamine hydrolyzing) (EC 4.3.3.6); glutaminase (EC 3.5.1.2). Genes: pdxT (D1866_00725, A0A650CT98)
  aldehydo-D-ribose 5-phosphate + D-glyceraldehyde 3-phosphate + L-glutamine = pyridoxal 5'-phosphate + L-glutamate + phosphate + 3 H2O + H(+) [RHEA:31507]
  L-glutamine + H2O = L-glutamate + NH4(+) [RHEA:15889]

Pathway: pyridoxal 5'-phosphate biosynthesis (cofactor biosynthesis) in Acidianus ambivalens.
